MapMan bin: Lipid metabolism > glycerolipid metabolism > glycerolipid degradation > phospholipase activities > phospholipase D activities > phospholipase D (PLD-zeta)
Species: Solanum lycopersicum
Database: MapMan bin assignment (MapMan store resource 539)
Identifier: 5.2.10.2.4.5
Parent bin: Lipid metabolism > glycerolipid metabolism > glycerolipid degradation > phospholipase activities > phospholipase D activities

Genes assigned to this bin (2):
- LOC101245304 (phospholipase D zeta 1)
- LOC101265364 (phospholipase D zeta 1)
